# Nitrotoluene degradation - Sinorhizobium numidicum
KEGG pathway enu00633
Organism: Sinorhizobium numidicum (Prokaryotes > Bacteria > Alphaproteobacteria > Sinorhizobium)
Projected from a reference pathway through KEGG orthologs, so not all of it need apply to this organism.
Class: Metabolism > Xenobiotics biodegradation and metabolism

Reactions
  Trinitrotoluene => 4-Hydroxylamino-2,6-dinitrotoluene. Trinitrotoluene + 2 NADPH + 2 H+ <=> 4-Hydroxylamino-2,6-dinitrotoluene + 2 NADP+ + H2O (R08014, EC 1.-.-.-). Catalysed by N-ethylmaleimide reductase: PYH37_004100, PYH37_001979.
  Trinitrotoluene => 4-Hydroxylamino-2,6-dinitrotoluene. Trinitrotoluene + 2 NADH + 2 H+ <=> 4-Hydroxylamino-2,6-dinitrotoluene + 2 NAD+ + H2O (R08017, EC 1.-.-.-). Catalysed by N-ethylmaleimide reductase: PYH37_004100, PYH37_001979.
  Trinitrotoluene => 2-Hydroxylamino-4,6-dinitrotoluene. Trinitrotoluene + 2 NADH + 2 H+ <=> 2-Hydroxylamino-4,6-dinitrotoluene + 2 NAD+ + H2O (R08042, EC 1.-.-.-). Catalysed by N-ethylmaleimide reductase: PYH37_004100, PYH37_001979.
